Phytohormone action > signalling peptides > NCRP (non-cysteine-rich-peptide) category > GLV/RGF/CLEL-peptide activity > RGF-precursor polypeptide
Lotus japonicus, MapMan bin assignment (MapMan store resource 543)

Identifier: 11.10.1.8.1
Parent bin: Phytohormone action > signalling peptides > NCRP (non-cysteine-rich-peptide) category > GLV/RGF/CLEL-peptide activity

Genes assigned to this bin (8):
lotjagi1g1v0602000 lotjagi4g1v0405600 lotjagi2g1v0289700 lotjagi2g1v0424400 lotjagi6g1v0208500 lotjagi4g1v0257800 lotjagi3g1v0206900 lotjagi2g1v0290600
